A KEGG organism pathway
Organism: Alternaria alternata (Eukaryotes > Fungi > Ascomycetes > Dothideomycetes)
Genes are placed on KEGG's reference pathway by orthology. The organism may not use every step.

[Interactions and regulation (reference wiring, genes placed by orthology)]
* D-Glucose is linked to CC77DRAFT_1029253 [GNAI]/CC77DRAFT_1072587 [GNAI]/CC77DRAFT_935147 [GNAI] (relation type not given).
* CC77DRAFT_1029253 [GNAI]/CC77DRAFT_1072587 [GNAI]/CC77DRAFT_935147 [GNAI] activates CC77DRAFT_1081013 [adenylate cyclase].
* CC77DRAFT_1011030 [KRAS]/CC77DRAFT_510610 [KRAS]/CC77DRAFT_947106 [KRAS] activates CC77DRAFT_1081013 [adenylate cyclase].
* CC77DRAFT_803605 [HRAD1] binds CC77DRAFT_1019628 [HRAD17].
* The complex of CC77DRAFT_926588 [MAD2] + CC77DRAFT_1023867 [MAD1] inhibits the complex of CC77DRAFT_955053 [APC1] group (CC77DRAFT_955053 [APC1], CC77DRAFT_1005434 [APC2], CC77DRAFT_1051488 [APC3], CC77DRAFT_190178 [APC4], CC77DRAFT_1015129 [APC5], CC77DRAFT_985129 [APC6], CC77DRAFT_984938 [APC8], CC77DRAFT_908109 [APC10], CC77DRAFT_979314 [APC11], CC77DRAFT_1019465 [APC12]) + CC77DRAFT_802096 [CDC20].
* CC77DRAFT_1021959 [PKA] activates CC77DRAFT_1064843 [EFG1] by phosphorylation.
* CC77DRAFT_979400 [ESP1] inhibits the complex of CC77DRAFT_1046596 [REC8] + CC77DRAFT_929730 [STAG1_2] and CC77DRAFT_994577 [CDC14].
* CC77DRAFT_979400 [ESP1] inhibits the complex of CC77DRAFT_1046596 [REC8] + CC77DRAFT_929730 [STAG1_2].
* CC77DRAFT_1021959 [PKA] inhibits CC77DRAFT_675843 [RIM15] by phosphorylation.
* CC77DRAFT_1002412 [CDC6] binds CC77DRAFT_1030159 [ORC1] group (CC77DRAFT_1030159 [ORC1], CC77DRAFT_852433 [ORC2], CC77DRAFT_811292 [ORC3], CC77DRAFT_648116 [ORC4], CC77DRAFT_975720 [ORC5], CC77DRAFT_1007691 [ORC6]).
* CC77DRAFT_1030159 [ORC1] group binds CC77DRAFT_1018618 [MCM5] group (CC77DRAFT_1018618 [MCM5], CC77DRAFT_1019775 [MCM7], CC77DRAFT_970937 [MCM4], CC77DRAFT_1023534 [MCM2], CC77DRAFT_965425 [MCM3], CC77DRAFT_95536 [MCM6]).
* CC77DRAFT_932220 [IME2] activates CC77DRAFT_536615 [NDT80] by phosphorylation.
* CC77DRAFT_536615 [NDT80] induces expression of CC77DRAFT_1011160 [CLB3_4].
* CC77DRAFT_1020592 [PPP2C] indirectly activates CC77DRAFT_1046596 [REC8].
* CC77DRAFT_1098858 [CDC45] binds CC77DRAFT_1018618 [MCM5] group.
* The complex of CC77DRAFT_1025444 [CDC7] + CC77DRAFT_1031076 [DBF4] activates CC77DRAFT_1018618 [MCM5] group by phosphorylation.

[Genes]
* CC77DRAFT_1091695: ARM repeat-containing protein [K07203; EC 2.7.11.1]
* CC77DRAFT_937873: hypothetical protein [K06648]
* CC77DRAFT_1021125: general substrate transporter [K08139]
* CC77DRAFT_1023430: MFS general substrate transporter [K08139]
* CC77DRAFT_1032980: general substrate transporter [K08139]
* CC77DRAFT_1067466: high affinity glucose transporter ght1 [K08139]
* CC77DRAFT_386711: hypothetical protein [K08139]
* CC77DRAFT_404198: general substrate transporter [K08139]
* CC77DRAFT_617554: high affinity glucose transporter RGT2 [K08139]
* CC77DRAFT_958345: general substrate transporter [K08139]
* CC77DRAFT_992413: general substrate transporter [K08139]
* CC77DRAFT_1027901: serine threonine protein kinase SNF1p [K12761; EC 2.7.11.1]
* CC77DRAFT_1029253: G protein alpha subunit [K04630]
* CC77DRAFT_1072587: guanine nucleotide binding protein, alpha subunit [K04630]
* CC77DRAFT_935147: hypothetical protein [K04630]
* CC77DRAFT_1011030: ras-domain-containing protein [K07827]
* CC77DRAFT_510610: ras-domain-containing protein [K07827]
* CC77DRAFT_947106: ras-domain-containing protein [K07827]
* CC77DRAFT_1081013: PP2C-domain-containing protein [K01768; EC 4.6.1.1]
* CC77DRAFT_1003989: camp-dependent protein kinase
* CC77DRAFT_1021959: serine/threonine-protein kinase YPK2/YKR2 [K04345; EC 2.7.11.11]
* CC77DRAFT_1064843: apses-domain-containing protein [K12763]
* CC77DRAFT_932220: meiosis induction protein kinase-like protein [K12765; EC 2.7.11.1]
* CC77DRAFT_1002412: cell division control protein Cdc6 [K02213]
* CC77DRAFT_1030159: P-loop containing nucleoside triphosphate hydrolase protein [K02603]
* CC77DRAFT_852433: ORC2-domain-containing protein [K02604]
* CC77DRAFT_811292: origin recognition complex subunit [K02605]
* CC77DRAFT_648116: hypothetical protein [K02606]
* CC77DRAFT_975720: origin recognition complex subunit Orc5 [K02607]
* CC77DRAFT_1007691: hypothetical protein [K02608]
* CC77DRAFT_1023534: MCM-domain-containing protein [K02540; EC 5.6.2.3]
* CC77DRAFT_965425: DNA replication licensing factor MCM3 [K02541; EC 5.6.2.3]
* CC77DRAFT_970937: MCM-domain-containing protein [K02212; EC 5.6.2.3]
* CC77DRAFT_1018618: DNA replication licensing factor mcm5 [K02209; EC 5.6.2.3]
* CC77DRAFT_95536: MCM-domain-containing protein [K02542; EC 5.6.2.3]
* CC77DRAFT_1019775: MCM-domain-containing protein [K02210; EC 5.6.2.3]
* CC77DRAFT_1098858: CDC45-like protein [K06628]
* CC77DRAFT_1025444: kinase-like protein [K02214; EC 2.7.11.1]
* CC77DRAFT_1031076: hypothetical protein [K02309]
* CC77DRAFT_675843: hypothetical protein [K12767; EC 2.7.11.36]
* CC77DRAFT_1092883: DNA topoisomerase IV, alpha subunit [K10878]
* CC77DRAFT_536615: p53-like transcription factor [K12769]
* CC77DRAFT_1011160: hypothetical protein [K06659]
* CC77DRAFT_994577: phosphatases II [K06639; EC 3.1.3.16, 3.1.3.48]
* CC77DRAFT_1036229: Metallo-dependent phosphatase [K06269; EC 3.1.3.16]
* CC77DRAFT_1056408: Metallo-dependent phosphatase [K06269; EC 3.1.3.16]
* CC77DRAFT_1063031: hypothetical protein [K03114; EC 2.7.11.1]
* CC77DRAFT_803605: Rad1-domain-containing protein [K02830; EC 3.1.11.2]
* CC77DRAFT_1019628: cell cycle checkpoint protein RAD17 [K06662]
* CC77DRAFT_993861: serine/threonine-protein kinase Chk1 [K02216; EC 2.7.11.1]
* CC77DRAFT_979400: hypothetical protein [K02365; EC 3.4.22.49]
* CC77DRAFT_1046596: hypothetical protein [K12780]
* CC77DRAFT_929730: STAG-domain-containing protein [K06671]
* CC77DRAFT_926588: HORMA-domain-containing protein [K02537]
* CC77DRAFT_1023867: MAD-domain-containing protein [K06679]
* CC77DRAFT_955053: negative regulator of mitosis [K03348]
* CC77DRAFT_1005434: hypothetical protein [K03349]
* CC77DRAFT_1051488: nuclear protein bima [K03350]
* CC77DRAFT_190178: hypothetical protein [K03351]
* CC77DRAFT_1015129: hypothetical protein [K03352]
* CC77DRAFT_985129: anaphase-promoting complex subunit Cut9 [K03353]
* CC77DRAFT_984938: cell division cycle protein-like protein 23 [K03355]
* CC77DRAFT_908109: galactose-binding like protein [K03357]
* CC77DRAFT_979314: RING/U-box [K03358]
* CC77DRAFT_1019465: hypothetical protein [K03359]
* CC77DRAFT_802096: WD40 repeat-like protein [K03363]
* CC77DRAFT_943111: hypothetical protein [K02178; EC 2.7.11.1]
* CC77DRAFT_930984: protein phosphatase 2A regulatory
* CC77DRAFT_1020592: serine/threonine-protein phosphatase PP2A catalytic subunit [K04382; EC 3.1.3.16]
* CC77DRAFT_1018151: protein phosphatase PP2A regulatory subunit

This pathway is Meiosis - yeast - Alternaria alternata.
KEGG pathway aalt04113
Class: Cellular Processes > Cell growth and death

During meiosis, a single round of DNA replication is followed by two rounds of chromosome segregation, called meiosis I and meiosis II. At meiosis I, one pair of sister chromatids recombines with, then segregates from, its homologous pair, while the sister chromatids segregate from each other at meoisis II. In yeast, the switch to enter growth phase or meiosis phase is controlled by nutritional signals. At the onset of meiosis, nutritional signaling pathways converge on transcriptional regulation of Ime1. Ime1 is a transcriptional activator to promote expression of early meiosis-specific genes required for pre-meiotic DNA replication and meiotic recombination. Two of the early meiosis-specific genes, a transcriptional activator, Ndt80, and a CDK2 homolog, Ime2, are required for the transcription of middle meiosis-specific genes, which includes B-type cyclin genes and genes involved in spore wall formation. Polo-like kinase Cdc5, whose expression is activated by Ndt80, is required for the critical step in meiotic progression. Cdc5 regulates sister-kinetochore co-orientation by promoting the localization of Mam1 and Lrs4, components of the co-orientation complex, to kinetochores. Cdc5 also phosphorylates the meiotic cohesin subunit Rec8, which is essential for its cleavage and removal by separase. Moreover, Cdc5 promotes the release of protein phosphatase Cdc14 from the nuclezus, which is required for anaphase I spindle disassembly and exit from meiosis I. The centromeric protein Sgo1 is a key regulator of meiotic chromosome segregation. Sgo1 with PP2A may protect pericentromeric but not arm cohesion of sister chromatids during meiosis I. Sgo1 then disappears at meiosis II to allow sister chromatids to separate.
